Organism: Eudyptes chrysocome. Proteins placed by automatic annotation (unreviewed entries).

Member: diphosphomevalonate decarboxylase (EC 4.1.1.33). Genes: MVD (FQV12_0000152, A0A8J4KSU5)
  (R)-5-diphosphomevalonate + ATP = isopentenyl diphosphate + ADP + CO2 + phosphate [RHEA:23732]
Member: 7-dehydrocholesterol reductase (EC 1.3.1.21). Genes: dhcr7 (FQV12_0004817, A0A8J4NRK4)
  cholesterol + NADP(+) = 7-dehydrocholesterol + NADPH + H(+) [RHEA:23984]
  7-dehydrodesmosterol + NADPH + H(+) = desmosterol + NADP(+) [RHEA:46740]
Member: Delta(14)-sterol reductase (EC 1.3.1.70). Genes: LBR (FQV12_0006261, A0A8J4KUV2)
  5alpha-cholest-8,14-dien-3beta-ol + NADPH + H(+) = 5alpha-cholest-8-en-3beta-ol + NADP(+) [RHEA:46456]
  4,4-dimethyl-5alpha-cholesta-8,24-dien-3beta-ol + NADP(+) = 4,4-dimethyl-5alpha-cholesta-8,14,24-trien-3beta-ol + NADPH + H(+) [RHEA:18561]
  4,4-dimethyl-8,14-cholestadien-3beta-ol + NADPH + H(+) = 4,4-dimethyl-5alpha-cholest-8-en-3beta-ol + NADP(+) [RHEA:46812]

Pathway: cholesterol biosynthesis (steroid biosynthesis) in Eudyptes chrysocome.
